Triacylglycerol biosynthesis in Actinokineospora cianjurensis

Class: Glycerolipid metabolism. Proteins placed by automatic annotation (unreviewed entries).

Member: diacylglycerol O-acyltransferase (EC 2.3.1.20). Genes: CLV68_1599 (A0A421B9N2), CLV68_1708 (A0A421BAF5)
  an acyl-CoA + a 1,2-diacyl-sn-glycerol = a triacyl-sn-glycerol + CoA [RHEA:10868]
